Organism: Listeria monocytogenes 10403S
Source: 10403s_RastCyc 1.0.2.1
This pathway was predicted computationally in this organism.

Reactions in order:
1. 2 ATP + L-glutamine + bicarbonate + H2O => 2 H+ + L-glutamate + 2 ADP + phosphate + carbamoyl-phosphate (EC 6.3.5.5)
   enzyme: Carbamoyl-phosphate synthase large chain (EC 6.3.5.5), encoded by LMRG_00982
   enzyme: Carbamoyl-phosphate synthase small chain (EC 6.3.5.5), encoded by LMRG_00983
2. L-aspartate + carbamoyl-phosphate => H+ + N-carbamoyl-L-aspartate + phosphate (EC 2.1.3.2)
   enzyme: Aspartate carbamoyltransferase (EC 2.1.3.2), encoded by LMRG_00985
3. H+ + N-carbamoyl-L-aspartate => (S)-dihydroorotate + H2O (EC 3.5.2.3)
   enzyme: Dihydroorotase (EC 3.5.2.3), encoded by LMRG_00984
4. a ubiquinone + (S)-dihydroorotate [in] => an ubiquinol + orotate [in] (EC 1.3.5.2)
   enzyme: dihydroorotate dehydrogenase, encoded by LMRG_00980; evidence: computational, PMID 15189570
5. 5-phospho-α-D-ribose 1-diphosphate + orotate => orotidine-5'-phosphate + diphosphate (EC 2.4.2.10)
   enzyme: Orotate phosphoribosyltransferase (EC 2.4.2.10), encoded by LMRG_00978
6. H+ + orotidine-5'-phosphate => CO2 + uridine-5'-phosphate (EC 4.1.1.23)
   enzyme: Orotidine 5'-phosphate decarboxylase (EC 4.1.1.23), encoded by LMRG_00979

Genes (7): LMRG_00982, LMRG_00983, LMRG_00985, LMRG_00984, LMRG_00980, LMRG_00978, LMRG_00979

The pathway described above is: uridine-5'-phosphate biosynthesis

Identifier: PWY-5686
Synonyms: pyrimidine biosynthesis; de novo biosynthesis of uridine-5'-phosphate; de novo biosynthesis of uridine-5'-monophosphate
Pathway class: Pyrimidine Ribonucleotides De Novo Biosynthesis
Part of: pyrimidine ribonucleotides de novo biosynthesis
Linked pathways: uridine-5'-phosphate -> pyrimidine ribonucleotides interconversion; 5-phospho-α-D-ribose 1-diphosphate -> PRPP Biosynthesis; carbamoyl-phosphate -> L-arginine Biosynthesis
Evidence: computational
